Prion disease - Balaenoptera acutorostrata scammoni (minke whale)
KEGG pathway bacu05020
Organism: Balaenoptera acutorostrata scammoni (minke whale) (Eukaryotes > Animals > Mammals > Artiodactyla)
The steps and any description are KEGG's general ones. This genome's genes are matched to them by orthology.
Class: Human Diseases > Neurodegenerative disease

Interactions and regulation (reference wiring, genes placed by orthology)
* PRNP changes state to PRNP.
* PRNP binds NCAM2/LOC103004072 and LAMC1.
* PRNP activates STIP1 and FYN.
* PRNP indirectly activates SOD1.
* PRNP indirectly inhibits BAX.
* STIP1 activates 3',5'-Cyclic AMP.
* 3',5'-Cyclic AMP activates PRKACA/PRKACB.
* PRNP binds HSPA5.
* Calcium cation activates PPP3CA group (PPP3CA, PPP3CC, PPP3CB, PPP3R2, PPP3R1).
* PPP3CA group activates BAD by dephosphorylation.
* PRNP inhibits HSPA5.
* PRNP indirectly activates RYR1/RYR2/RYR3 and ITPR1/ITPR2/ITPR3.
* HSPA5 inhibits EIF2AK3.
* EIF2AK3 activates EIF2S1.
* EIF2S1 activates ATF4.
* ATF4 induces expression of DDIT3.
* CASP12 activates CASP3/LOC102999375.
* PRNP inhibits CACNA1B group (CACNA1B, CACNA1C, CACNA1D, CACNA1F, CACNA1S).
* PRNP inhibits the complex of PSMA6 group (PSMA6, PSMA2, PSMA4, PSMA7, PSMA8, PSMA5, PSMA1, PSMA3, PSMB6, PSMB7, PSMB3, PSMB2, PSMB5, PSMB1, PSMB4, LOC103013996, 103017220 [PSMA3]) + PSMC2 group (PSMC2, PSMC1, PSMC4, PSMC6, PSMC3, PSMC5, PSMD2, PSMD1, PSMD3, PSMD9, PSMD12, PSMD11, PSMD6, PSMD13, PSMD4, PSMD14, PSMD8, ADRM1, SEM1, 103012664 [PSMD7]).
* APAF1 activates CASP9.
* CASP9 activates CASP3/LOC102999375.
* 102999215 [CYC] group (102999215 [CYC], 103003361 [CYC], 103004375 [CYC], 103017780 [CYC]) activates CASP9.
* PRNP changes state to PRNP.
* PRNP changes state to PRNP.
* PRNP indirectly activates NOTCH1.
* PRNP activates CAV1/CAV2/CAV3.
* CAV1/CAV2/CAV3 activates FYN.
* FYN activates PIK3CA group (PIK3CA, PIK3CB, PIK3CD, PIK3R1, PIK3R3, PIK3R2).
* PIK3CA group activates PRKCD.
* PRKCD activates the complex of CYBB + LOC102999052 + NCF1 + NCF2 + RAC1/RAC2 + NCF4.
* The complex of CYBB + LOC102999052 + NCF1 + NCF2 + RAC1/RAC2 + NCF4 activates MAPK1/MAPK3.
* The complex of CYBB + LOC102999052 + NCF1 + NCF2 + RAC1/RAC2 + NCF4 activates Hydrogen peroxide/Superoxide.
* MAPK1/MAPK3 activates CREB1 group (CREB1, ATF2, ATF4, CREB3L2, CREB3, CREB3L4, CREB3L1, CREB3L3, CREB5, ATF6B).
* CREB1 group induces expression of EGR1/103007083 [EGR1].
* EGR1/103007083 [EGR1] induces expression of CCL5.
* PRNP activates GSK3B and CSNK2A2/CSNK2A1/CSNK2B.
* CSNK2A2/CSNK2A1/CSNK2B inhibits KIF5C group (KIF5C, KIF5B, KIF5A, KLC2, KLC1, KLC3, KLC4) by phosphorylation.
* GSK3B inhibits KIF5C group by phosphorylation.

Genes
* SDHA (103005047): succinate dehydrogenase complex flavoprotein subunit A [K00234; EC 1.3.5.1]
* SDHB (103013798): succinate dehydrogenase complex iron sulfur subunit B [K00235; EC 1.3.5.1]
* SDHC (103010344): succinate dehydrogenase complex subunit C [K00236]
* SDHD (103014249): succinate dehydrogenase complex subunit D [K00237]
* 103010509: cytochrome b-c1 complex subunit Rieske, mitochondrial-like [K00411; EC 7.1.1.8]
* 103003514: cytochrome c1, heme protein, mitochondrial-like [K00413]
* 103010896: cytochrome b-c1 complex subunit 1, mitochondrial-like [K00414]
* 102998746: cytochrome b-c1 complex subunit 2, mitochondrial-like [K00415]
* 103006696: cytochrome b-c1 complex subunit 6, mitochondrial-like [K00416]
* 102999929: cytochrome b-c1 complex subunit 7-like [K00417]
* 103012637: cytochrome b-c1 complex subunit 8-like [K00418]
* 103013784: cytochrome b-c1 complex subunit 8-like [K00418]
* 103006928: cytochrome b-c1 complex subunit 9-like [K00419]
* 103008919: cytochrome b-c1 complex subunit 9-like [K00419]
* 103010463: cytochrome b-c1 complex subunit 10-like [K00420]
* PIK3CA (103012691): phosphatidylinositol-4,5-bisphosphate 3-kinase catalytic subunit alpha [K00922; EC 2.7.1.153]
* PIK3CB (103012931): phosphatidylinositol-4,5-bisphosphate 3-kinase catalytic subunit beta [K00922; EC 2.7.1.153]
* PIK3CD (103014043): phosphatidylinositol-4,5-bisphosphate 3-kinase catalytic subunit delta [K00922; EC 2.7.1.153]
* APAF1 (103006029): apoptotic peptidase activating factor 1 [K02084]
* LOC130707472 (130707472): F-type H+-transporting ATPase subunit a [K02126]
* LOC130707654 (130707654): F-type H+-transporting ATPase subunit a [K02126]
* 103016559: ATP synthase F(0) complex subunit B1, mitochondrial-like [K02127]
* LOC103017023 (103017023): F-type H+-transporting ATPase subunit b [K02127]
* ATP5PB (103018718): ATP synthase, H+ transporting, mitochondrial Fo complex subunit B1 [K02127]
* LOC130704664 (130704664): F-type H+-transporting ATPase subunit b [K02127]
* LOC130708925 (130708925): F-type H+-transporting ATPase subunit b [K02127]
* ATP5MC3 (102998854): ATP synthase, H+ transporting, mitochondrial Fo complex subunit C3 (subunit 9) [K02128]
* ATP5MC1 (103011431): ATP synthase, H+ transporting, mitochondrial Fo complex subunit C1 (subunit 9) [K02128]
* ATP5MC2 (103018588): ATP synthase, H+ transporting, mitochondrial Fo complex subunit C2 (subunit 9) [K02128]
* ATP5PF (103005559): ATP synthase, H+ transporting, mitochondrial Fo complex subunit F6 [K02131]
* ATP5F1A (102999628): ATP synthase, H+ transporting, mitochondrial F1 complex, alpha subunit 1, cardiac muscle [K02132]
* ATP5F1B (103007275): ATP synthase, H+ transporting, mitochondrial F1 complex, beta polypeptide [K02133; EC 7.1.2.2]
* ATP5F1D (103015009): ATP synthase, H+ transporting, mitochondrial F1 complex, delta subunit [K02134]
* ATP5F1E (103003422): ATP synthase, H+ transporting, mitochondrial F1 complex, epsilon subunit [K02135]
* ATP5F1C (103019263): ATP synthase, H+ transporting, mitochondrial F1 complex, gamma polypeptide 1 [K02136]
* ATP5PO (103001215): ATP synthase, H+ transporting, mitochondrial F1 complex, O subunit [K02137]
* LOC102998539 (102998539): F-type H+-transporting ATPase subunit d [K02138]
* ATP5PD (103004252): ATP synthase, H+ transporting, mitochondrial Fo complex subunit D [K02138]
* BAD (103005702): BCL2 associated agonist of cell death [K02158]
* BAX (103019528): BCL2 associated X, apoptosis regulator [K02159]
* LOC102999375 (102999375): caspase 3 [K02187; EC 3.4.22.56]
* CASP3 (103019939): caspase 3 [K02187; EC 3.4.22.56]
* 103015443: cytochrome c oxidase subunit 4 isoform 1, mitochondrial-like [K02263]
* 103019629: cytochrome c oxidase subunit 4 isoform 2, mitochondrial-like [K02263]
* 103003865: cytochrome c oxidase subunit 5A, mitochondrial-like [K02264]
* 103001279: cytochrome c oxidase subunit 5B, mitochondrial-like [K02265]
* 103015197: cytochrome c oxidase subunit 5B, mitochondrial-like [K02265]
* 103006136: cytochrome c oxidase subunit 6A2, mitochondrial-like [K02266]
* 103008559: cytochrome c oxidase subunit 6A1, mitochondrial-like [K02266]
* 103005093: cytochrome c oxidase subunit 6B2-like [K02267]
* 103015043: cytochrome c oxidase subunit 6B1-like [K02267]
* LOC114236522 (114236522): cytochrome c oxidase subunit 6c [K02268]
* LOC114236623 (114236623): cytochrome c oxidase subunit 6c [K02268]
* LOC114238518 (114238518): cytochrome c oxidase subunit 6c [K02268]
* 103003421: cytochrome c oxidase subunit 7A1, mitochondrial-like [K02270]
* COX7A2L (103017759): cytochrome c oxidase subunit 7A-related protein, mitochondrial-like [K02270]
* 103019426: cytochrome c oxidase subunit 7A2, mitochondrial-like [K02270]
* LOC103011737 (103011737): cytochrome c oxidase subunit 7B2, mitochondrial-like [K02271]
* LOC103017687 (103017687): cytochrome c oxidase subunit 7B, mitochondrial-like [K02271]
* LOC103019246 (103019246): cytochrome c oxidase subunit 7B, mitochondrial-like [K02271]
* 103013789: cytochrome c oxidase subunit 7C, mitochondrial-like [K02272]
* 103001251: cytochrome c oxidase subunit 8C, mitochondrial-like [K02273]
* 103010006: cytochrome c oxidase subunit 8C, mitochondrial-like [K02273]
* 103010848: cytochrome c oxidase subunit 8A, mitochondrial-like [K02273]
* NOTCH1 (102997868): Notch 1 [K02599]
* PIK3R1 (103007464): phosphoinositide-3-kinase regulatory subunit 1 [K02649]
* PIK3R3 (103008077): phosphoinositide-3-kinase regulatory subunit 3 [K02649]
* PIK3R2 (103009307): phosphoinositide-3-kinase regulatory subunit 2 [K02649]
* PSMA1 (103008137): proteasome subunit alpha 1 [K02725; EC 3.4.25.1]
* LOC103013996 (103013996): 20S proteasome subunit alpha 6 [K02725; EC 3.4.25.1]
* PSMA2 (103009830): proteasome subunit alpha 2 [K02726; EC 3.4.25.1]
* PSMA3 (102999694): proteasome subunit alpha 3 [K02727; EC 3.4.25.1]
* 103017220: proteasome subunit alpha type-3-like [K02727; EC 3.4.25.1]
* PSMA4 (103015447): proteasome subunit alpha 4 [K02728; EC 3.4.25.1]
* PSMA5 (103011116): proteasome subunit alpha 5 [K02729; EC 3.4.25.1]
* PSMA6 (103002925): proteasome subunit alpha 6 [K02730; EC 3.4.25.1]
* PSMA7 (103011376): proteasome subunit alpha 7 [K02731; EC 3.4.25.1]
* PSMA8 (103020881): proteasome subunit alpha 8 [K02731; EC 3.4.25.1]
* PSMB1 (103016536): proteasome subunit beta 1 [K02732; EC 3.4.25.1]
* PSMB2 (103016906): proteasome subunit beta 2 [K02734; EC 3.4.25.1]
* PSMB3 (103015195): proteasome subunit beta 3 [K02735; EC 3.4.25.1]
* PSMB4 (103019839): proteasome subunit beta 4 [K02736; EC 3.4.25.1]
* PSMB5 (103007277): proteasome subunit beta 5 [K02737; EC 3.4.25.1]
* PSMB6 (103008572): proteasome subunit beta 6 [K02738; EC 3.4.25.1]
* PSMB7 (102999149): proteasome subunit beta 7 [K02739; EC 3.4.25.1]
* PSMD2 (103004389): proteasome 26S subunit, non-ATPase 2 [K03028]
* PSMD4 (103016891): proteasome 26S subunit, non-ATPase 4 [K03029]
* PSMD14 (103012608): proteasome 26S subunit, non-ATPase 14 [K03030]
* PSMD8 (103020692): proteasome 26S subunit, non-ATPase 8 [K03031]
* PSMD1 (103001312): proteasome 26S subunit, non-ATPase 1 [K03032]
* PSMD3 (103005534): proteasome 26S subunit, non-ATPase 3 [K03033]
* PSMD12 (102997438): proteasome 26S subunit, non-ATPase 12 [K03035]
* PSMD11 (103011786): proteasome 26S subunit, non-ATPase 11 [K03036]
* PSMD6 (103010736): proteasome 26S subunit, non-ATPase 6 [K03037]
* 103012664: 26S proteasome non-ATPase regulatory subunit 7-like [K03038]
* PSMD13 (103011407): proteasome 26S subunit, non-ATPase 13 [K03039]
* PSMC2 (103000444): proteasome 26S subunit, ATPase 2 [K03061]
* PSMC1 (103002114): proteasome 26S subunit, ATPase 1 [K03062]
* PSMC4 (103006284): proteasome 26S subunit, ATPase 4 [K03063]
* PSMC6 (103007530): proteasome 26S subunit, ATPase 6 [K03064]
* PSMC3 (102999378): proteasome 26S subunit, ATPase 3 [K03065]
* PSMC5 (103018659): proteasome 26S subunit, ATPase 5 [K03066]
* GSK3B (102998893): glycogen synthase kinase 3 beta [K03083; EC 2.7.11.26]
* CSNK2A2 (102997548): casein kinase 2 alpha 2 [K03097; EC 2.7.11.1]
* CSNK2A1 (103001174): casein kinase 2 alpha 1 [K03097; EC 2.7.11.1]
* CSNK2B (102998503): casein kinase 2 beta [K03115]
* TNF (103005897): tumor necrosis factor [K03156]
* EIF2S1 (103004526): eukaryotic translation initiation factor 2 subunit alpha [K03237]
* HSPA8 (103008337): heat shock protein family A (Hsp70) member 8 [K03283]
* 103019729: heat shock 70 kDa protein 1B-like [K03283]
* 103020014: heat shock 70 kDa protein 1B-like [K03283]
* HSPA1L (103020298): heat shock protein family A (Hsp70) member 1 like [K03283]
* NDUFS1 (103020178): NADH:ubiquinone oxidoreductase core subunit S1 [K03934; EC 7.1.1.2]
* NDUFS2 (103013023): NADH:ubiquinone oxidoreductase core subunit S2 [K03935; EC 7.1.1.2]
* NDUFS3 (103002843): NADH:ubiquinone oxidoreductase core subunit S3 [K03936; EC 7.1.1.2]
* NDUFS4 (103018097): NADH:ubiquinone oxidoreductase subunit S4 [K03937]
* NDUFS5 (103014501): NADH:ubiquinone oxidoreductase subunit S5 [K03938]
* NDUFS6 (103001627): NADH:ubiquinone oxidoreductase subunit S6 [K03939]
* NDUFS7 (102999358): NADH:ubiquinone oxidoreductase core subunit S7 [K03940; EC 7.1.1.2]
* NDUFS8 (103006544): NADH:ubiquinone oxidoreductase core subunit S8 [K03941; EC 7.1.1.2]
* NDUFV1 (103003730): NADH:ubiquinone oxidoreductase core subunit V1 [K03942; EC 7.1.1.2]
* NDUFV2 (103018290): NADH:ubiquinone oxidoreductase core subunit V2 [K03943; EC 7.1.1.2]
* NDUFV3 (103020190): NADH:ubiquinone oxidoreductase subunit V3 [K03944]
* NDUFA2 (103002082): NADH:ubiquinone oxidoreductase subunit A2 [K03946]
* NDUFA3 (103016522): NADH:ubiquinone oxidoreductase subunit A3 [K03947]
* COXFA4 (103008316): NDUFA4, mitochondrial complex associated [K03948]
* COXFA4L2 (103012877): NDUFA4, mitochondrial complex associated like 2 [K03948]
* NDUFA5 (103012110): NADH dehydrogenase [ubiquinone] 1 alpha subcomplex subunit 5-like [K03949]
* NDUFA6 (103006826): NADH:ubiquinone oxidoreductase subunit A6 [K03950]
* NDUFA7 (103009458): NADH:ubiquinone oxidoreductase subunit A7 [K03951]
* NDUFA8 (103005817): NADH:ubiquinone oxidoreductase subunit A8 [K03952]
* NDUFA9 (102999953): NADH:ubiquinone oxidoreductase subunit A9 [K03953]
* NDUFA10 (103007690): NADH:ubiquinone oxidoreductase subunit A10 [K03954]
* 103001609: acyl carrier protein, mitochondrial-like [K03955]
* NDUFAB1 (103003298): NADH:ubiquinone oxidoreductase subunit AB1 [K03955]
* NDUFA11 (103005308): NADH:ubiquinone oxidoreductase subunit A11 [K03956]
* NDUFB1 (103016811): uncharacterized LOC103016811 [K03957]
* NDUFB2 (103009696): NADH:ubiquinone oxidoreductase subunit B2 [K03958]
* 103017454: NADH dehydrogenase [ubiquinone] 1 beta subcomplex subunit 2, mitochondrial-like [K03958]
* NDUFB3 (103001064): NADH:ubiquinone oxidoreductase subunit B3 [K03959]
* NDUFB4 (103021069): NADH:ubiquinone oxidoreductase subunit B4 [K03960]
* NDUFB5 (103000630): NADH:ubiquinone oxidoreductase subunit B5 [K03961]
* NDUFB6 (103021055): NADH:ubiquinone oxidoreductase subunit B6 [K03962]
* NDUFB7 (103020517): NADH:ubiquinone oxidoreductase subunit B7 [K03963]
* NDUFB8 (103011102): NADH:ubiquinone oxidoreductase subunit B8 [K03964]
* NDUFB9 (103012923): NADH:ubiquinone oxidoreductase subunit B9 [K03965]
* NDUFB10 (103000659): NADH:ubiquinone oxidoreductase subunit B10 [K03966]
* NDUFC1 (102999688): NADH:ubiquinone oxidoreductase subunit C1 [K03967]
* NDUFC2 (103013847): NADH:ubiquinone oxidoreductase subunit C2 [K03968]
* C1QA (103010752): complement C1q A chain [K03986]
* C1QB (103011614): complement C1q B chain [K03987]
* C1QC (103011042): complement C1q C chain [K03988]
* C5 (103010283): complement C5 [K03994]
* C6 (103017983): complement component 6 [K03995]
* C7 (103018266): complement component 7 [K03996]
* C8A (103017658): complement component 8 subunit alpha [K03997]
* C8B (103017188): complement component 8 subunit beta [K03998]
* C8G (103013612): complement component 8 subunit gamma [K03999]
* C9 (102998487): complement component 9 [K04000]
* PRKACA (103000011): protein kinase cAMP-activated catalytic subunit alpha [K04345; EC 2.7.11.11]
* PRKACB (103008319): protein kinase cAMP-activated catalytic subunit beta [K04345; EC 2.7.11.11]
* PPP3CA (102997475): protein phosphatase 3 catalytic subunit alpha [K04348; EC 3.1.3.16]
* PPP3CC (103008480): protein phosphatase 3 catalytic subunit gamma [K04348; EC 3.1.3.16]
* PPP3CB (103009446): protein phosphatase 3 catalytic subunit beta [K04348; EC 3.1.3.16]
* MAPK1 (102999619): mitogen-activated protein kinase 1 [K04371; EC 2.7.11.24]
* MAPK3 (103002590): mitogen-activated protein kinase 3 [K04371; EC 2.7.11.24]
* ATF4 (103017770): activating transcription factor 4 [K04374]
* IL1A (103008155): interleukin 1 alpha [K04383]
* RAC1 (103007995): ras-related C3 botulinum toxin substrate 1 (rho family, small GTP binding protein Rac1) [K04392]
* CASP9 (103010071): caspase 9 [K04399; EC 3.4.22.62]
* MAPK8 (102997603): mitogen-activated protein kinase 8 [K04440; EC 2.7.11.24]
* MAPK9 (103007019): mitogen-activated protein kinase 9 [K04440; EC 2.7.11.24]
* MAPK10 (103008728): mitogen-activated protein kinase 10 [K04440; EC 2.7.11.24]
* 102999798: mitogen-activated protein kinase 12-like [K04441; EC 2.7.11.24]
* MAPK13 (103002378): mitogen-activated protein kinase 13 [K04441; EC 2.7.11.24]
* MAPK14 (103008537): mitogen-activated protein kinase 14 [K04441; EC 2.7.11.24]
* MAPK11 (103009561): p38 MAP kinase [K04441; EC 2.7.11.24]
* MAPK12 (103009947): mitogen-activated protein kinase 12 [K04441; EC 2.7.11.24]
* ATF2 (102999133): activating transcription factor 2 [K04450]
* DDIT3 (103018481): DNA damage inducible transcript 3 [K04452]
* IL1B (103008438): interleukin 1 beta [K04519]
* SOD1 (103017098): superoxide dismutase 1 [K04565; EC 1.15.1.1]
* CASP12 (103011794): caspase 12 [K04741; EC 3.4.22.-]
* CACNA1B (103004988): calcium voltage-gated channel subunit alpha1 B [K04849]
* CACNA1C (103019389): calcium voltage-gated channel subunit alpha1 C [K04850]
* CACNA1D (103001906): calcium voltage-gated channel subunit alpha1 D [K04851]
* CACNA1F (102998540): calcium voltage-gated channel subunit alpha1 F [K04853]
* CACNA1S (103014409): calcium voltage-gated channel subunit alpha1 S [K04857]
* ITPR1 (103010644): inositol 1,4,5-trisphosphate receptor type 1 [K04958]
* ITPR2 (103018280): inositol 1,4,5-trisphosphate receptor type 2 [K04959]
* ITPR3 (102999302): inositol 1,4,5-trisphosphate receptor type 3 [K04960]
* RYR1 (103007765): ryanodine receptor 1 [K04961]
* RYR2 (103000050): ryanodine receptor 2 [K04962]
* RYR3 (103008844): ryanodine receptor 3 [K04963]
* GRIN1 (103001022): glutamate ionotropic receptor NMDA type subunit 1 [K05208]
* GRIN2A (103006151): glutamate ionotropic receptor NMDA type subunit 2A [K05209]
* GRIN2B (102999259): glutamate ionotropic receptor NMDA type subunit 2B [K05210]
* GRIN2C (103008767): glutamate ionotropic receptor NMDA type subunit 2C [K05211]
* GRIN2D (103006149): glutamate ionotropic receptor NMDA type subunit 2D [K05212]
* GRIN3A (103009886): glutamate ionotropic receptor NMDA type subunit 3A [K05213]
* GRIN3B (103016685): glutamate ionotropic receptor NMDA type subunit 3B [K05214]
* IL6 (103008558): interleukin 6 [K05405]
* PRNP (103021028): prion protein [K05634]
* LAMC1 (102999353): laminin subunit gamma 1 [K05635]
* FYN (103012275): FYN proto-oncogene, Src family tyrosine kinase [K05703; EC 2.7.10.2]
* VDAC1 (103017981): voltage dependent anion channel 1 [K05862]
* LOC130705064 (130705064): voltage-dependent anion channel protein 1 [K05862]
* SLC25A4 (102999263): solute carrier family 25 member 4 [K05863]
* SLC25A6 (103009487): solute carrier family 25 member 6 [K05863]
* SLC25A5 (103012312): solute carrier family 25 member 5 [K05863]
* SLC25A31 (103012461): solute carrier family 25 member 31 [K05863]
* CREB1 (103017577): cAMP responsive element binding protein 1 [K05870]
* PRKCD (103000809): protein kinase C delta [K06068; EC 2.7.11.13]
* PPP3R2 (103009602): protein phosphatase 3 regulatory subunit B, beta [K06268]
* PPP3R1 (114238791): serine/threonine-protein phosphatase 2B regulatory subunit [K06268]
* CAV1 (103001646): caveolin 1 [K06278]
* NCAM2 (103002391): neural cell adhesion molecule 2 [K06491]
* LOC103004072 (103004072): neural cell adhesion molecule 1-like [K06491]
* ADRM1 (102998266): adhesion regulating molecule 1 [K06691]
* PSMD9 (103009565): proteasome 26S subunit, non-ATPase 9 [K06693]
* TUBA4A (103007004): tubulin alpha 4a [K07374]
* 103007507: tubulin alpha-1D chain-like [K07374]
* TUBA8 (103011731): tubulin alpha 8 [K07374]
* TUBAL3 (103011769): tubulin, alpha-like 3 [K07374]
* 103018473: tubulin alpha-3 chain-like [K07374]
* TUBA1B (103018852): tubulin alpha 1b [K07374]
* 103019471: tubulin alpha-3 chain-like [K07374]
* TUBA1A (103019847): tubulin alpha 1a [K07374]
* TUBA1C (103020122): tubulin alpha 1c [K07374]
* 103020611: tubulin alpha-1B chain-like [K07374]
* 102997662: tubulin beta chain-like [K07375]
* TUBB2B (102999428): tubulin beta 2B class IIb [K07375]
* TUBB2B (102999698): tubulin beta 2A class IIa [K07375]
* TUBB6 (103001102): tubulin beta 6 class V [K07375]
* TUBB1 (103003706): tubulin beta 1 class VI [K07375]
* TUBB (103014346): tubulin beta class I [K07375]
* TUBB3 (103019192): tubulin beta 3 class III [K07375]
* TUBB4B (103020982): tubulin beta 4B class IVb [K07375]
* TUBB4A (103021095): tubulin beta 4A class IVa [K07375]
* RAC2 (103006132): ras-related C3 botulinum toxin substrate 2 (rho family, small GTP binding protein Rac2) [K07860]
* LOC102999052 (102999052): cytochrome b-245 light chain-like [K08009]
* NCF2 (103008623): neutrophil cytosolic factor 2 [K08010]
* NCF1 (103021081): neutrophil cytosol factor 1-like [K08011]
* NCF4 (103009351): neutrophil cytosolic factor 4 [K08012]
* 102999215: cytochrome c-like [K08738]
* 103003361: cytochrome c-like [K08738]
* 103004375: cytochrome c-like [K08738]
* 103017780: cytochrome c 2-like [K08738]
* EIF2AK3 (103020488): eukaryotic translation initiation factor 2 alpha kinase 3 [K08860; EC 2.7.11.1]
* CREB5 (103009193): cAMP responsive element binding protein 5 [K09047]
* CREB3L2 (102999898): cAMP responsive element binding protein 3 like 2 [K09048]
* CREB3 (103001736): cAMP responsive element binding protein 3 [K09048]
* CREB3L4 (103003868): cAMP responsive element binding protein 3 like 4 [K09048]
* CREB3L1 (103007680): cAMP responsive element binding protein 3 like 1 [K09048]
* CREB3L3 (103018056): cAMP responsive element binding protein 3 like 3 [K09048]
* ATF6B (103014625): activating transcription factor 6 beta [K09049]
* 103007083: early growth response protein 1-like [K09203]
* EGR1 (103015721): early growth response 1 [K09203]
* HSPA5 (103018736): heat shock protein family A (Hsp70) member 5 [K09490; EC 5.6.1.10]
* STIP1 (103009973): stress induced phosphoprotein 1 [K09553]
* PPIF (103015321): peptidylprolyl isomerase F [K09565; EC 5.2.1.8]
* KIF5C (103004045): kinesin family member 5C [K10396; EC 5.6.1.3]
* KIF5B (103012683): kinesin family member 5B [K10396; EC 5.6.1.3]
* KIF5A (103020972): kinesin family member 5A [K10396; EC 5.6.1.3]
* KLC2 (103004191): kinesin light chain 2 [K10407]
* KLC1 (103005627): kinesin light chain 1 [K10407]
* KLC3 (103009260): kinesin light chain 3 [K10407]
* KLC4 (103020398): kinesin light chain 4 [K10407]
* SEM1 (103004244): 26 proteasome complex subunit DSS1 [K10881]
* NDUFB11 (103001938): NADH:ubiquinone oxidoreductase subunit B11 [K11351]
* NDUFA12 (103014946): NADH:ubiquinone oxidoreductase subunit A12 [K11352]
* NDUFA13 (103017626): NADH:ubiquinone oxidoreductase subunit A13 [K11353]
* CCL5 (102999955): C-C motif chemokine ligand 5 [K12499]
* CAV2 (103001094): caveolin 2 [K12958]
* CAV3 (103014158): caveolin 3 [K12959]
* VDAC2 (103000396): voltage dependent anion channel 2 [K15040]
* LOC103004908 (103004908): voltage-dependent anion channel protein 3 [K15041]
* LOC103012727 (103012727): voltage-dependent anion-selective channel protein 3-like [K15041]
* VDAC3 (103013826): voltage dependent anion channel 3 [K15041]
* MCU (103007311): mitochondrial calcium uniporter [K20858]
* CYBB (103009523): cytochrome b-245 heavy chain-like [K21421; EC 1.-.-.-]
